Metabolic network rhea_ORYSJ of Oryza sativa subsp. japonica (Rice): one group of reactions.

- parkeol synthase: (S)-2,3-epoxysqualene <=> parkeol [generic compartment 1]. Genes: LOC9268610
- achilleol B synthase: (S)-2,3-epoxysqualene <=> achilleol B [generic compartment 1]. Genes: LOC_Os11g18194
- phosphoacetylglucosamine mutase: N-acetyl-alpha-D-glucosamine 1-phosphate <=> N-acetyl-beta-D-glucosamine 6-phosphate [generic compartment 1]. Genes: LOC_Os07g09720
- UDP-arabinopyranose mutase: UDP-beta-L-arabinopyranose <=> UDP-beta-L-arabinofuranose [generic compartment 1]. Genes: LOC_Os03g40270 or LOC_Os07g41360
- phosphomannomutase: alpha-D-mannose 1-phosphate <=> alpha-D-mannose 6-phosphate [generic compartment 1]. Genes: LOC_Os04g58580
- cycloartenol synthase: cycloartenol <=> (S)-2,3-epoxysqualene [generic compartment 1]. Genes: LOC_Os02g04710
- glutamate-1-semialdehyde 2,1-aminomutase: (S)-4-amino-5-oxopentanoate <=> 5-aminolevulinate [generic compartment 1]. Genes: LOC4346136

Group: Isomerases: intramolecular transferases (EC 5.4)
